EMBL GEMs Sphingorhabdus marina DSM 22363: Membrane bioenergetics
Organism: Sphingorhabdus marina DSM 22363
3 reactions and 1 gene.
The model file names no subsystems; reactions are grouped by the subsystem or pathway that their identifiers have in BiGG, VMH, KEGG or MetaCyc, so a group may be only a fragment of its pathway.

1. FMN reductase  NADPH dependent (FMNRy)
   FMN + H+ + NADPH => NADP+ + Flavin mononucleotide reduced  (cytosol)

2. Menauinol oxidase  72 protons (CYTB_B3)
   4 H+ [cytosol] + 0.5 O2 [cytosol] + Menaquinol 7 [cytosol] => H2O [cytosol] + 4 H+ [extracellular space] + Menaquinone 7 [cytosol]

3. NADH dehydrogenase  Menaquinone 7  no proton (NADH4)
   H+ + NADH + Menaquinone 7 => NAD+ + Menaquinol 7  (cytosol)
   Genes: WP_074205685.1